Organism: Ceratophyllum demersum
Source: MapMan bin assignment (PLAZA 5.0)

Genes assigned to this bin (2):
- CDE05G3464
- CDE05G0205

MapMan bin: Phytohormone action > gibberellin > perception and signal transduction > signal transducer (DELLA)
Identifier: 11.6.2.2
Parent bin: Phytohormone action > gibberellin > perception and signal transduction
